Organism: Brassica oleracea
Source: MapMan bin assignment (PLAZA 5.0)

Genes assigned to this bin (2):
- BolC3t14943H
- BolC4t28187H

MapMan bin: Carbohydrate metabolism > mannose metabolism > phosphosugar phosphatase
Identifier: 3.6.4
Parent bin: Carbohydrate metabolism > mannose metabolism
